# Glycosphingolipid biosynthesis - ganglio series - Temnothorax americanus
KEGG pathway tame00604
Organism: Temnothorax americanus (Eukaryotes > Animals > Insects > Hymenoptera)
Genes are placed on KEGG's reference pathway by orthology. The organism may not use every step.
Only part of this genome's gene assignments is listed here.
Class: Metabolism > Glycan biosynthesis and metabolism

## Reactions
GM1 => GM2. GM1 + H2O <=> GM2 + D-Galactose (R06010, EC 3.2.1.23). Catalysed by beta-galactosidase: 143906688.

## Other genes on the map
143894679: MFS transporter, PAT family, solute carrier family 33 (acetyl-CoA transportor), member 1 [K03372; EC 2.3.1.-]
